MapMan bin: Phytohormone action > signalling peptides > NCRP (non-cysteine-rich-peptide) category > phytosulfokine activity > pythosulfokine peptide receptor (PSKR)
Species: Helianthus annuus
Database: MapMan bin assignment (PLAZA 5.0)
Identifier: 11.10.1.2.2
Parent bin: Phytohormone action > signalling peptides > NCRP (non-cysteine-rich-peptide) category > phytosulfokine activity

Genes assigned to this bin (5):
HanXRQChr17g0539611, HanXRQChr14g0446851, HanXRQChr11g0351971, HanXRQChr16g0526751, HanXRQChr14g0446871
